One subsystem of EMBL GEMs Paenibacillus popilliae ATCC 14706, a genome-scale metabolic model of Paenibacillus popilliae ATCC 14706: 10 reactions and 13 genes.
The model file names no subsystems; reactions are grouped by the subsystem or pathway that their identifiers have in BiGG, VMH, KEGG or MetaCyc, so a group may be only a fragment of its pathway.

- Fumarate + H2O <=> L-Malate in the cytosol. Fumarase (EC 4.2.1.2), encoded by WP_042226906.1.
- L-Malate + Nicotinamide adenine dinucleotide <=> H+ + Nicotinamide adenine dinucleotide - reduced + Oxaloacetate in the cytosol. Malate dehydrogenase (EC 1.1.1.37), encoded by WP_006284130.1.
- Acetyl-CoA + H2O + Oxaloacetate => Citrate + Coenzyme A + H+ in the cytosol. Citrate synthase (EC 2.3.3.3), encoded by WP_006284133.1.
- Citrate <=> Isocitrate in the cytosol. Aconitase (EC 4.2.1.3), encoded by WP_006284014.1.
- Cis-Aconitate + H2O <=> Isocitrate in the cytosol. Aconitase (half-reaction B, Isocitrate hydro-lyase) (EC 4.2.1.3), encoded by WP_006284014.1.
- Isocitrate + Nicotinamide adenine dinucleotide phosphate <=> 2-Oxoglutarate + CO2 + Nicotinamide adenine dinucleotide phosphate - reduced in the cytosol. Isocitrate dehydrogenase (NADP) (EC 1.1.1.42), encoded by WP_006284132.1.
- 2-Oxoglutarate + Coenzyme A + Nicotinamide adenine dinucleotide => CO2 + Nicotinamide adenine dinucleotide - reduced + Succinyl-CoA in the cytosol. 2-Oxogluterate dehydrogenase (EC 2.3.1.61), encoded by WP_006285842.1 and WP_006285843.1 and WP_042226712.1.
- ATP + Coenzyme A + Succinate <=> ADP + Phosphate + Succinyl-CoA in the cytosol. Succinyl-CoA synthetase (ADP-forming) (EC 6.2.1.5), encoded by WP_006286684.1 and WP_006286685.1.
- Citrate <=> Cis-Aconitate + H2O in the cytosol. Aconitase (half-reaction A, Citrate hydro-lyase) (EC 4.2.1.3), encoded by WP_006284014.1.
- Flavin adenine dinucleotide reduced + Fumarate => Flavin adenine dinucleotide oxidized + Succinate in the cytosol. Succinate dehydrogenase (EC 1.3.5.1), encoded by WP_006283910.1 and WP_006283911.1 and WP_042226695.1.

Genes: WP_006284014.1, WP_006285842.1, WP_006285843.1, WP_042226712.1, WP_006284133.1, WP_042226906.1, WP_006284132.1, WP_006284130.1, WP_006283910.1, WP_006283911.1, WP_042226695.1, WP_006286684.1, WP_006286685.1

Subsystem: Citric Acid Cycle